A KEGG organism pathway
Organism: Pseudobacter ginsenosidimutans (Prokaryotes > Bacteria > Bacteroidota > Pseudobacter)
Genes are placed on KEGG's reference pathway by orthology. The organism may not use every step.

Reactions
Benzoyl phosphate => Benzoate. Benzoyl phosphate + H2O <=> Benzoate + Orthophosphate (R01421, EC 3.6.1.7). Catalysed by acylphosphatase: FSB84_13705.
Phenol => 4-Hydroxybenzoate. 4-Hydroxybenzoate <=> Phenol + CO2 (R01238, EC 4.1.1.61). Catalysed by flavin prenyltransferase: FSB84_28920.

The pathway described above: Aminobenzoate degradation - Pseudobacter ginsenosidimutans
KEGG pathway pgo00627
Class: Metabolism > Xenobiotics biodegradation and metabolism
